Organism: Spirodela polyrhiza
Source: MapMan bin assignment (MapMan store resource 545)

Genes assigned to this bin (4):
spipo1g0074800 spipo13g0040200 spipo7g0067300 spipo9g0028600

MapMan bin: Solute transport > carrier-mediated transport > APC superfamily > AAAP family > amino acid transporter (LHT)
Identifier: 24.2.3.4.2
Parent bin: Solute transport > carrier-mediated transport > APC superfamily > AAAP family
